LPS lipid A biosynthesis in Silvanigrella paludirubra

Class: Bacterial outer membrane biogenesis. Proteins placed by automatic annotation (unreviewed entries).

Member: UDP-3-O-(3-hydroxymyristoyl)glucosamine N-acyltransferase (EC 2.3.1.191). Genes: lpxD (GCL60_14890, A0A6N6VPJ5)
  a UDP-3-O-[(3R)-3-hydroxyacyl]-alpha-D-glucosamine + a (3R)-hydroxyacyl-[ACP] = a UDP-2-N,3-O-bis[(3R)-3-hydroxyacyl]-alpha-D-glucosamine + holo-[ACP] + H(+) [RHEA:53836]
